MapMan bin: Photosynthesis > photophosphorylation > photosystem II > assembly > thioredoxin (TRX-M)
Species: Eucalyptus grandis
Database: MapMan bin assignment (PLAZA 5.0)
Identifier: 1.1.1.3.22
Parent bin: Photosynthesis > photophosphorylation > photosystem II > assembly

Genes assigned to this bin (4):
LOC104440663, Eucgr.L03049, LOC104449645, LOC104450133
